Alanine and Aspartate Metabolism in Actinocatenispora sera NRRL B 24477
Subsystem of EMBL GEMs Actinocatenispora sera NRRL B 24477, a genome-scale metabolic model of Actinocatenispora sera NRRL B 24477. It holds 7 reactions and 11 genes.
The model file names no subsystems; reactions are grouped by the subsystem or pathway that their identifiers have in BiGG, VMH, KEGG or MetaCyc, so a group may be only a fragment of its pathway.

1. Alanine racemase (ALAR), EC 5.1.1.1
   L-Alanine ⇌ D-Alanine  (cytosol)
   Genes: WP_030446817.1

2. D-Amino acid dehydrogenase (DAAD), EC 1.4.99.1
   D-Alanine + FAD + H2O → FADH2 + Ammonium + Pyruvate  (cytosol)
   Genes: WP_030448257.1

3. L-alanine transaminase (ALATA_L), EC 2.6.1.2
   2-Oxoglutarate + L-Alanine ⇌ L-Glutamate + Pyruvate  (cytosol)
   Genes: WP_030446280.1 or WP_084132631.1

4. Aspartate transaminase (ASPTA), EC 2.6.1.1
   2-Oxoglutarate + L-Aspartate ⇌ L-Glutamate + Oxaloacetate  (cytosol)
   Genes: WP_030445349.1 or WP_030448040.1 or WP_035297534.1

5. L-asparaginase (ASNN), EC 3.5.1.38
   L-Asparagine + H2O → L-Aspartate + Ammonium  (cytosol)
   Genes: WP_051802134.1

6. Asparagine synthase (glutamine-hydrolysing) (ASNS1), EC 6.3.5.4
   L-Aspartate + ATP + L-Glutamine + H2O → AMP + L-Asparagine + L-Glutamate + H+ + Diphosphate  (cytosol)
   Genes: WP_030449679.1 or WP_035295467.1

7. L-aspartate oxidase (ASPO1), EC 1.4.3.2
   L-Aspartate + H2O + O2 → Hydrogen peroxide + Ammonium + Oxaloacetate  (cytosol)
   Genes: WP_084131622.1